Thiamine diphosphate biosynthesis in Anaerovirgula multivorans

Class: Cofactor biosynthesis. Proteins placed by automatic annotation (unreviewed entries).

Sub-pathway: 4-methyl-5-(2-phosphoethyl)-thiazole from 5-(2-hydroxyethyl)-4-methylthiazole
Step 1 of 1: hydroxyethylthiazole kinase (EC 2.7.1.50). Genes: thiM (SAMN05446037_1006226, A0A239CXX9)
  5-(2-hydroxyethyl)-4-methylthiazole + ATP = 4-methyl-5-(2-phosphooxyethyl)-thiazole + ADP + H(+) [RHEA:24212]

Sub-pathway: thiamine phosphate from 4-amino-2-methyl-5-diphosphomethylpyrimidine and 4-methyl-5-(2-phosphoethyl)-thiazole
Step 1 of 1: thiamine phosphate synthase (EC 2.5.1.3). Genes: thiE (SAMN05446037_1006227, A0A239CZQ7)
  4-methyl-5-(2-phosphooxyethyl)-thiazole + 4-amino-2-methyl-5-(diphosphooxymethyl)pyrimidine + H(+) = thiamine phosphate + diphosphate [RHEA:22328]
  2-(2-carboxy-4-methylthiazol-5-yl)ethyl phosphate + 4-amino-2-methyl-5-(diphosphooxymethyl)pyrimidine + 2 H(+) = thiamine phosphate + CO2 + diphosphate [RHEA:47848]
  2-[(2R,5Z)-2-carboxy-4-methylthiazol-5(2H)-ylidene]ethyl phosphate + 4-amino-2-methyl-5-(diphosphooxymethyl)pyrimidine + 2 H(+) = thiamine phosphate + CO2 + diphosphate [RHEA:47844]

Not placed at a step:
Member: tRNA uracil 4-sulfurtransferase (EC 2.8.1.4). Genes: thiI (SAMN05446037_1008181, A0A239DY45)
  [ThiI sulfur-carrier protein]-S-sulfanyl-L-cysteine + a uridine in tRNA + 2 reduced [2Fe-2S]-[ferredoxin] + ATP + H(+) = [ThiI sulfur-carrier protein]-L-cysteine + a 4-thiouridine in tRNA + 2 oxidized [2Fe-2S]-[ferredoxin] + AMP + diphosphate [RHEA:24176]
  [ThiS sulfur-carrier protein]-C-terminal Gly-Gly-AMP + S-sulfanyl-L-cysteinyl-[cysteine desulfurase] + AH2 = [ThiS sulfur-carrier protein]-C-terminal-Gly-aminoethanethioate + L-cysteinyl-[cysteine desulfurase] + A + AMP + 2 H(+) [RHEA:43340]
Member: phosphomethylpyrimidine synthase (EC 4.1.99.17). Genes: thiC (SAMN05446037_101374, A0A239FNV3)
  5-amino-1-(5-phospho-beta-D-ribosyl)imidazole + S-adenosyl-L-methionine = 4-amino-2-methyl-5-(phosphooxymethyl)pyrimidine + CO + 5'-deoxyadenosine + formate + L-methionine + 3 H(+) [RHEA:24840]
Member: thiazole synthase (EC 2.8.1.10). Genes: thiG (SAMN05446037_101376, A0A239FL66)
  [ThiS sulfur-carrier protein]-C-terminal-Gly-aminoethanethioate + 2-iminoacetate + 1-deoxy-D-xylulose 5-phosphate = [ThiS sulfur-carrier protein]-C-terminal Gly-Gly + 2-[(2R,5Z)-2-carboxy-4-methylthiazol-5(2H)-ylidene]ethyl phosphate + 2 H2O + H(+) [RHEA:26297]
